Target: Chrna6
Organism: Mus musculus (translated from human by orthology)
Identifier: Q9R0W9
Protein name: Neuronal acetylcholine receptor subunit alpha-6

Regulation collected from pathway and interaction resources:
Signalling regulators without a cited paper, each acts on Chrna6: Slurp1, Slurp2 [CellChatDB]
Ctcf (Transcriptional repressor CTCF) induces transcription of Chrna6 [DoRothEA-A, ORegAnno, PAZAR, DoRothEA confidence A; PMID 22951020]
Foxp3 (Forkhead box protein P3) regulates transcription of Chrna6 [HTRIdb; PMID 20554955]
Tp73 (Tumor protein p73) regulates transcription of Chrna6 [HTRIdb; PMID 21245298]